Organism: Rattus norvegicus (translated from human by orthology)
Evidence: text mining, prediction, high-throughput screens or automatic expansion of pathway diagrams; not curated as such by hand

Text-mined or predicted regulation:
Fyn acts on [this gene product] [NetworKIN; PMID 17570479]
Transcription factors without a cited paper, each regulates transcription of [this gene product]: A0A8I5ZMQ8, E2f4, Egr1, Esr1, Ets1, Hnf4a, Prdm14, Tfap2c, Zfp263 [PAZAR, DoRothEA confidence D]

Target: Cfap298
Identifier: Q5U3Z0
Protein name: Cilia- and flagella-associated protein 298